A KEGG organism pathway
Organism: Legionella fallonii (Prokaryotes > Bacteria > other Gammaproteobacteria > Legionella)
Derived from the reference map by orthology, which does not show that the pathway is active here.

[Genes]
- ligA (LFA_1922): DNA ligase (NAD+) [K01972; EC 6.5.1.2]
- polA (LFA_0125): DNA polymerase I [K02335; EC 2.7.7.7]
- uvrD (LFA_1997): ATP-dependent DNA helicase UvrD/PcrA/SRS2 [K03657; EC 5.6.2.4]
- LFA_pB0013: ATP-dependent DNA helicase UvrD/PcrA/SRS2 [K03657; EC 5.6.2.4]
- uvrA (LFA_2733): excinuclease ABC subunit A [K03701]
- uvrB (LFA_0095): excinuclease ABC subunit B [K03702]
- uvrC (LFA_2587): excinuclease ABC subunit C [K03703]
- mfd (LFA_1928): transcription-repair coupling factor (superfamily II helicase) [K03723; EC 5.6.2.4]

The pathway described above: Nucleotide excision repair - Legionella fallonii
KEGG pathway lfa03420
Class: Genetic Information Processing > Replication and repair
